Pathway: Fatty acid degradation - Celeribacter baekdonensis
KEGG pathway cbak00071
Organism: Celeribacter baekdonensis (Prokaryotes > Bacteria > Alphaproteobacteria > Celeribacter)
Projected from a reference pathway through KEGG orthologs, so not all of it need apply to this organism.
Only part of this genome's gene assignments is listed here.
Class: Metabolism > Lipid metabolism

Reactions
- 3-Oxohexanoyl-CoA <=> Butanoyl-CoA + Acetyl-CoA. Acetyl-CoA + Butanoyl-CoA <=> CoA + 3-Oxohexanoyl-CoA (R01177, EC 2.3.1.9). Catalysed by acetyl-CoA C-acetyltransferase: DA792_01120, DA792_12860, DA792_15810, DA792_18280, DA792_18680, DA792_21120.
- Acetoacetyl-CoA <=> Acetyl-CoA. 2 Acetyl-CoA <=> CoA + Acetoacetyl-CoA (R00238, EC 2.3.1.9). Catalysed by acetyl-CoA C-acetyltransferase: DA792_01120, DA792_12860, DA792_15810, DA792_18280, DA792_18680, DA792_21120.
- Primary alcohol <=> Aldehyde. Primary alcohol + NAD+ <=> Aldehyde + NADH + H+ (R00623, EC 1.1.1.1). Catalysed by S-(hydroxymethyl)glutathione dehydrogenase / alcohol dehydrogenase: DA792_04940.
- Aldehyde <=> Fatty acid. Aldehyde + NAD+ + H2O <=> Fatty acid + NADH + H+ (R00631, EC 1.2.1.3). Catalysed by aldehyde dehydrogenase (NAD+): DA792_07775, DA792_20545.
